Thiamine metabolism in Bacteroides xylanisolvens ERR2221366
Subsystem of AGORA2 Bacteroides xylanisolvens ERR2221366, a genome-scale metabolic model of Bacteroides xylanisolvens ERR2221366, version 2.01. It holds 8 reactions and 8 genes.

reaction | equation | compartment | EC | gene rule | PMID
4-amino-5-hydroxymethyl-2-methylpyrimidine synthetase | 5-amino-1-(5-phospho-D-ribosyl)imidazole + Water → 4-Amino-5-hydroxymethyl-2-methylpyrimidine + glycolaldehyde + 0.5 O2 + hydrogenphosphate | cytosol | - | ERR2221366.contigs.RAST.CDS.3622 | -
hydroxymethylpyrimidine kinase (ATP) | 4-Amino-5-hydroxymethyl-2-methylpyrimidine + ATP → 4-Amino-2-methyl-5-phosphomethylpyrimidine + ADP + proton | cytosol | 2.7.1.49 | ERR2221366.contigs.RAST.CDS.3223 | -
phosphomethylpyrimidine kinase | 4-Amino-2-methyl-5-phosphomethylpyrimidine + ATP → 2-Methyl-4-amino-5-hydroxymethylpyrimidine diphosphate + ADP | cytosol | 2.7.4.7 | ERR2221366.contigs.RAST.CDS.3223 | -
thiamine-phosphate diphosphorylase | 2-Methyl-4-amino-5-hydroxymethylpyrimidine diphosphate + 4-Methyl-5-(2-phosphoethyl)-thiazole + proton → Diphosphate + Thiamin monophosphate | cytosol | 2.5.1.3 | ERR2221366.contigs.RAST.CDS.3620 | -
thiamine-phosphate kinase | ATP + Thiamin monophosphate → ADP + Thiamine diphosphate | cytosol | 2.7.4.16 | ERR2221366.contigs.RAST.CDS.4775 | -
4-amino-2-methyl-5-phosphomethylpyrimidine synthetase | 5-amino-1-(5-phospho-D-ribosyl)imidazole + Water + Nicotinamide adenine dinucleotide → 4-Amino-2-methyl-5-phosphomethylpyrimidine + 2 Formate + 3 proton + Nicotinamide adenine dinucleotide - reduced | cytosol | - | - | -
thiazole phosphate synthesis | ATP + L-cysteine + 1-deoxy-D-xylulose 5-phosphate + L-tyrosine → 4-Hydroxy-benzyl alcohol + 4-Methyl-5-(2-phosphoethyl)-thiazole + L-alanine + AMP + Carbon dioxide + Water + proton + Diphosphate | cytosol | - | unknown gene and ERR2221366.contigs.RAST.CDS.3619 and unknown genes and ERR2221366.contigs.RAST.CDS.3624 and ERR2221366.contigs.RAST.CDS.3621 | -
Thiamin Pyrophosphokinase (Ec 2.7.6.2) | ATP + Thiamin → AMP + proton + Thiamine diphosphate | cytosol | 2.7.6.2 | ERR2221366.contigs.RAST.CDS.991 | -